Organism: Draconibacterium halophilum. Proteins placed by automatic annotation (unreviewed entries).

Sub-pathway: L-alanine and anthranilate from L-kynurenine
Step 1 of 1: kynureninase (EC 3.7.1.3). Genes: kynU (G0Q07_17835, A0A6C0RGB1)
  L-kynurenine + H2O = anthranilate + L-alanine + H(+) [RHEA:16813]
  3-hydroxy-L-kynurenine + H2O = 3-hydroxyanthranilate + L-alanine + H(+) [RHEA:25143]

Pathway: L-kynurenine degradation (amino-acid degradation) in Draconibacterium halophilum.
